One subsystem of EMBL GEMs Bifidobacterium biavatii DSM 23969, a genome-scale metabolic model of Bifidobacterium biavatii DSM 23969: 5 reactions and 6 genes.
The model file names no subsystems; reactions are grouped by the subsystem or pathway that their identifiers have in BiGG, VMH, KEGG or MetaCyc, so a group may be only a fragment of its pathway.

1. Alpha amylase, EC 3.2.1.1
   Starch -> Dextrin  (extracellular space)
   Genes: WP_051923901.1

2. Arabinose reductase, EC 1.1.1.2, 1.1.1.21
   L-Arabinose + H+ + NADPH <-> NADP+ + L Arabinitol  (cytosol)
   Genes: WP_033491988.1

3. Alpha N arabinofuranosidase
   3 H2O + Alpha L Arabinan -> 3 L-Arabinose  (extracellular space)
   Genes: WP_033493356.1 or WP_033493959.1

4. Maltodextrin glucosidase  dextrin
   2 H2O + Dextrin -> 2 D-Glucose  (cytosol)
   Genes: WP_033495070.1

5. Salicin 6 phosphate glucohydrolase, EC 3.2.1.86
   H2O + Salicin 6-phosphate -> D-Glucose 6-phosphate + 2 Hydroxymethyl phenol  (cytosol)
   Genes: WP_033494079.1

Genes: WP_051923901.1, WP_033491988.1, WP_033493356.1, WP_033493959.1, WP_033495070.1, WP_033494079.1

Subsystem: Carbohydrates and related molecules